# Carbohydrate metabolism > starch metabolism > biosynthesis > starch synthase activities > starch synthase (SS5)

Organism: Schrenkiella parvula
Source: MapMan bin assignment (PLAZA 5.0)

Genes assigned to this bin (1):
- Sp2g28790

Identifier: 3.2.2.4.5
Parent bin: Carbohydrate metabolism > starch metabolism > biosynthesis > starch synthase activities
